# Selenocompound metabolism - Drosophila melanogaster (fruit fly)
KEGG pathway dme00450
Organism: Drosophila melanogaster (fruit fly) (Eukaryotes > Animals > Insects > Diptera)
Derived from the reference map by orthology, which does not show that the pathway is active here.
Class: Metabolism > Metabolism of other amino acids

## Reactions
* Hydrogen selenide => Selenophosphoric acid. ATP + Hydrogen selenide + H2O <=> AMP + Selenophosphoric acid + Orthophosphate (R03595, EC 2.7.9.3). Catalysed by selenide, water dikinase: Sps2 (Dmel_CG5025), Sps1 (Dmel_CG8553).
* O-Phosphoseryl-tRNA(Sec) + Selenophosphoric acid => L-Selenocysteinyl-tRNA(Sec). O-Phosphoseryl-tRNA(Sec) + Selenophosphoric acid + H2O <=> L-Selenocysteinyl-tRNA(Sec) + 2 Orthophosphate (R08224, EC 2.9.1.2). Catalysed by O-phospho-L-seryl-tRNASec:L-selenocysteinyl-tRNA synthase: SecS (Dmel_CG1427).
* Selenate => Adenylyl selenate. ATP + Selenate <=> Diphosphate + Adenylyl selenate (R04929, EC 2.7.7.4). Catalysed by 3'-phosphoadenosine 5'-phosphosulfate synthase: Papss (Dmel_CG8363).
* Se-Methyl-L-selenocysteine => Methaneselenol. Se-Methyl-L-selenocysteine + H2O <=> Pyruvate + Ammonia + Methaneselenol (R09366, EC 4.4.1.1, 4.4.1.13). Catalysed by kynurenine---oxoglutarate transaminase / cysteine-S-conjugate beta-lyase / glutamine---phenylpyruvate transaminase: Kyat (Dmel_CG6950); cystathionine gamma-lyase: Cth (Dmel_CG5345).
* Se-Methyl-L-selenocysteine => Methylselenopyruvate. Se-Methyl-L-selenocysteine + 4-Methylthio-2-oxobutanoic acid <=> Methylselenopyruvate + L-Methionine (R09373, EC 2.6.1.-). Catalysed by kynurenine---oxoglutarate transaminase / cysteine-S-conjugate beta-lyase / glutamine---phenylpyruvate transaminase: Kyat.
* L-Selenocystathionine => Selenohomocysteine. L-Selenocystathionine + H2O <=> Selenohomocysteine + Ammonia + Pyruvate (R04941, EC 4.4.1.13). Catalysed by kynurenine---oxoglutarate transaminase / cysteine-S-conjugate beta-lyase / glutamine---phenylpyruvate transaminase: Kyat.
* L-Selenomethionine => Methaneselenol. L-Selenomethionine + H2O <=> Methaneselenol + Ammonia + 2-Oxobutanoate (R04770, EC 4.4.1.1). Catalysed by cystathionine gamma-lyase: Cth.
* L-Selenomethionine => Selenomethionyl-tRNA(Met). ATP + L-Selenomethionine + tRNA(Met) <=> AMP + Diphosphate + Selenomethionyl-tRNA(Met) (R04773, EC 6.1.1.10). Catalysed by methionyl-tRNA synthetase: MetRS (Dmel_CG15100), MetRS-m (Dmel_CG31322).
* Selenite => Hydrogen selenide. Hydrogen selenide + 3 NADP+ + 3 H2O <=> Selenite + 3 NADPH + 5 H+ (R03596, EC 1.8.1.9). Catalysed by thioredoxin reductase (NADPH): Trxr2 (Dmel_CG11401), Trxr1 (Dmel_CG2151).
* L-Seryl-tRNA(Sec) => O-Phosphoseryl-tRNA(Sec). L-Seryl-tRNA(Sec) + ATP <=> O-Phosphoseryl-tRNA(Sec) + ADP (R08223, EC 2.7.1.164). Catalysed by O-phosphoseryl-tRNA(Sec) kinase: Pstk (Dmel_CG12788).
* Methylselenic acid => Methaneselenol. 2 NADPH + 2 H+ + Methylselenic acid <=> 2 NADP+ + 2 H2O + Methaneselenol (R09372, EC 1.8.1.9). Catalysed by thioredoxin reductase (NADPH): Trxr2, Trxr1.

## Compounds on the reference map, across all species
Protein; L-Alanine; Hydrogen selenide; Dimethyl selenide; Selenophosphoric acid; L-Selenomethionine; Selenomethionyl-tRNA(Met); Selenite; Adenylyl selenate; L-Selenocysteine; Se-Methyl-L-selenocysteine; Se-Methylselenomethionine; gamma-Glutamyl-Se-methylselenocysteine; Selenate; Selenohomocysteine; L-Selenocystathionine; Methaneselenol; L-Seryl-tRNA(Sec); L-Selenocysteinyl-tRNA(Sec); O-Phosphoseryl-tRNA(Sec); Selenodiglutathione; Glutathioselenol; Trimethylselenonium; 1-Methylseleno-N-acetyl-D-galactosamine; Methylselenic acid; Methylselenopyruvate; Methylselenocysteine Se-oxide

## References
* Hoefig CS et al. Comparison of different selenocompounds with respect to nutritional value vs. toxicity using liver cells in culture. J Nutr Biochem 22:945-55 (2011) doi:10.1016/j.jnutbio.2010.08.006
* McKenzie MJ et al. Accumulation of an organic anticancer selenium compound in a transgenic Solanaceous species shows wider applicability of the selenocysteine methyltransferase transgene from selenium hyperaccumulators. Transgenic Res 18:407-24 (2009) doi:10.1007/s11248-008-9233-0
* Pinto JT et al. Chemopreventive mechanisms of alpha-keto acid metabolites of naturally occurring organoselenium compounds. Amino Acids 41:29-41 (2011) doi:10.1007/s00726-010-0578-3
* Suzuki KT et al. Selenocysteine beta-lyase and methylselenol demethylase in the metabolism of Se-methylated selenocompounds into selenide. Biochim Biophys Acta 1770:1053-61 (2007) doi:10.1016/j.bbagen.2007.03.007
* Gromer S and Gross JH. Methylseleninate is a substrate rather than an inhibitor of mammalian thioredoxin reductase. Implications for the antitumor effects of selenium. J Biol Chem 277:9701-6 (2002) doi:10.1074/jbc.M109234200
